L-tyrosine biosynthesis in Pyronema omphalodes CBS 100304

Class: Amino-acid biosynthesis. Proteins placed by automatic annotation (unreviewed entries).

Sub-pathway: (4-hydroxyphenyl)pyruvate from prephenate (NADP(+) route)
Step 1 of 1: prephenate dehydrogenase (NADP(+)) (EC 1.3.1.13). Genes: PCON_04797 (U4L587)
  prephenate + NADP(+) = 3-(4-hydroxyphenyl)pyruvate + CO2 + NADPH [RHEA:21640]
